A pathway in Bos taurus.

How the pathway is wired (the order is not curated; it follows the arrows of the diagram):
1. (Midostaurin, Gilteritinib, Sunitinib, Lestaurtinib, Crenolanib, Sorafenib, Ponatinib, Quizartinib, Ibrutinib, Fostamatinib, Entospletinib) -| (KIT, FLT3) (PMID 31336846)
2. (KIT, FLT3) -> GRB2
3. (KIT, FLT3) -> PIK3CA:PIK3CB:PIK3CD:PIK3R1:PIK3R2:PIK3R3 complex
4. (KIT, FLT3) -> (STAT3, STAT5A, STAT5B)
5. GRB2 -> (SOS1, SOS2 (L2HGDH))
6. (SOS1, SOS2 (L2HGDH)) -> (HRAS, KRAS, NRAS)
7. (HRAS, KRAS, NRAS) -> (ARAF, RAF1 {P at Ser338, P at Thr491}, BRAF {P at Ser151})
8. (ARAF, RAF1 {P at Ser338, P at Thr491}, BRAF {P at Ser151}) -> (MAP2K1 {P at Ser222, P at Ser218}, MAP2K2 {P at Ser222, P at Ser226})
9. (MAP2K1 {P at Ser222, P at Ser218}, MAP2K2 {P at Ser222, P at Ser226}) -> (MAPK1 {P at Thr185, P at Tyr187}, MAPK3 {P at Tyr204, P at Thr202})
10. (MAPK1 {P at Thr185, P at Tyr187}, MAPK3 {P at Tyr204, P at Thr202}) drives transcription or translation of Proliferative genes [nucleus]
11. PIK3CA:PIK3CB:PIK3CD:PIK3R1:PIK3R2:PIK3R3 complex -> PIP3
12. PIP3 -> (AKT3 {P at Thr305}, AKT2 {P at Thr309}, AKT1 {P at Thr308, P at Thr450, P at Ser473})
13. (AKT3 {P at Thr305}, AKT2 {P at Thr309}, AKT1 {P at Thr308, P at Thr450, P at Ser473}) -> MTOR {P at Ser2448, P at Ser1415}
14. (AKT3 {P at Thr305}, AKT2 {P at Thr309}, AKT1 {P at Thr308, P at Thr450, P at Ser473}) -> BAD {P at Ser99, P at Ser134}
15. (AKT3 {P at Thr305}, AKT2 {P at Thr309}, AKT1 {P at Thr308, P at Thr450, P at Ser473}) -> CHUK {P at Ser176}:IKBKB {P at Ser177, P at Ser181}:IKBKG complex
16. MTOR {P at Ser2448, P at Ser1415} -> (RPS6KB2, RPS6KB1 {P at Thr412, P at Thr444, P at Ser447})
17. MTOR {P at Ser2448, P at Ser1415} -> EIF4EBP1 {P at Thr46, P at Thr70, P at Thr37}
18. (RPS6KB2, RPS6KB1 {P at Thr412, P at Thr444, P at Ser447}) -> Protein synthesis (dashed line)
19. EIF4EBP1 {P at Thr46, P at Thr70, P at Thr37} -> Protein synthesis (dashed line)
20. BAD {P at Ser99, P at Ser134} -> Cell survival [nucleus] (dashed line)
21. CHUK {P at Ser176}:IKBKB {P at Ser177, P at Ser181}:IKBKG complex -> NFKB1:RELA {P at Ser536} complex
22. NFKB1:RELA {P at Ser536} complex drives transcription or translation of Anti-apoptotic genes [nucleus]
23. (STAT3, STAT5A, STAT5B) drives transcription or translation of (PIM1, PIM2)
24. (PIM1, PIM2) -> Anti-apoptosis [nucleus] (dashed line)
25. (Dasatinib, Radotinib) -| KIT (PMID 29127384)
26. FLT3 -| CEBPA [nucleus] (dashed line)
27. FLT3 -| SPI1 [nucleus] (dashed line)
28. CEBPA [nucleus] drives transcription or translation of PER2 [nucleus]
29. PER2 [nucleus] -> Block of differentiation [nucleus] (dashed line)
30. SPI1 [nucleus] drives transcription or translation of (CD14, FCGR1A, ITGAM)
31. (CD14, FCGR1A, ITGAM) -> Block of differentiation [nucleus] (dashed line)
32. GLI1 -> PIK3CA:PIK3CB:PIK3CD:PIK3R1:PIK3R2:PIK3R3 complex (PMID 33658491)
33. FLT3 [ER] -> STAT5A (PMID 19854140)
34. (LEF1, TCF7, TCF7L2, TCF7L1) drives transcription or translation of (CCND1, MYC, PPARD)
35. (CCND1, MYC, PPARD) -> Proliferation [nucleus] (dashed line)
36. (Tamibarotene, Arsenic trioxide, Retinoic acid) -> PML-RARalpha (PML, RARA) (PMID 15160934)
37. PML-RARalpha (PML, RARA) drives transcription or translation of JUP (PMID 15024077)
38. PML-RARalpha (PML, RARA) drives transcription or translation of (BCL2A1, CEBPE)
39. PML-RARalpha (PML, RARA) -> (CCNA2, CCNA1) (PMID 11090075)
40. JUP drives transcription or translation of (CCND1, MYC, PPARD)
41. (BCL2A1, CEBPE) -> Block of differentiation [nucleus] (dashed line)
42. (CCNA2, CCNA1) -> Proliferation [nucleus] (dashed line)
43. PLZF-RARalpha (RARA, ZBTB16) drives transcription or translation of JUP (PMID 15024077)
44. PLZF-RARalpha (RARA, ZBTB16) -| DUSP6 [nucleus] (PMID 19855079)
45. PLZF-RARalpha (RARA, ZBTB16) -> MYC [nucleus]
46. PLZF-RARalpha (RARA, ZBTB16) -> (CCNA2, CCNA1) (PMID 11090075)
47. DUSP6 [nucleus] -> Block of differentiation [nucleus] (dashed line)
48. DUSP6 [nucleus] -> Proliferation [nucleus] (dashed line)
49. MYC [nucleus] -> Block of differentiation [nucleus] (dashed line)
50. MYC [nucleus] -> Proliferation [nucleus] (dashed line)
51. AML-ETO (RUNX1T1, RUNX1) drives transcription or translation of JUP (PMID 15024077)
52. AML-ETO (RUNX1T1, RUNX1) -| CEBPA [nucleus]
53. AML-ETO (RUNX1T1, RUNX1) -| SPI1 [nucleus] (PMID 12393465)
54. Retinoic acid [nucleus] -> SPI1 [nucleus] (PMID 16352814)
55. RUNX1 [nucleus] drives transcription or translation of (CSF1R, CSF2, MPO, IL3)
56. (CSF1R, CSF2, MPO, IL3) -> Block of differentiation [nucleus] (dashed line)
57. CEBPA [nucleus] drives transcription or translation of CEBPA target genes [nucleus]
58. CEBPA target genes [nucleus] -> Block of differentiation [nucleus] (dashed line)
59. SPI1 [nucleus] drives transcription or translation of CSF1R [nucleus]
60. CSF1R [nucleus] -> Block of differentiation [nucleus] (dashed line)

Members (68): AKT3, AKT2, KIT, FLT3, GRB2, SOS1, RUNX1, L2HGDH, GLI1, PIM1, HRAS, KRAS, NRAS, ARAF, RAF1, BRAF, STAT3, STAT5A, STAT5B, PIK3CA, PIK3CB, PIK3CD, PIK3R1, PIK3R2, PIK3R3, AKT1, CHUK, IKBKB, IKBKG, BAD, MTOR, NFKB1, RELA, MAP2K1, MAPK1, MAPK3, MAP2K2, EIF4EBP1, RPS6KB2, RPS6KB1, PIM2, BCL2A1, CEBPE, SPI1, RUNX1T1, PML, RARA, ZBTB16, CEBPA, JUP, CCND1, MYC, PPARD, DUSP6, CCNA2, CCNA1, LEF1, TCF7, TCF7L2, TCF7L1, CD14, FCGR1A, ITGAM, CSF1R, PER2, CSF2, MPO, IL3

Compounds: Dasatinib, Tamibarotene, Midostaurin, Retinoic acid, Arsenic trioxide, PIP3, Radotinib, Gilteritinib, Sunitinib, Lestaurtinib, Crenolanib, Sorafenib, Ponatinib, Quizartinib, Ibrutinib, Fostamatinib, Entospletinib

Pathway name: Acute myeloid leukemia
Organism: Bos taurus. WikiPathways WP5293.
This pathway was inferred from Homo sapiens pathway WP5293.gpml (WP5293_r20261112151544) with a 96.0% conversion rate.
Classified as: myeloid cell; acute myeloid leukemia pathway; bone marrow cancer; bone cancer pathway

Acute Myeloid Leukemia is a cancer of the myeloid cell line of blood cells of the bone marrow. Rapid growth of cancer cells leads to the accumulation of neoplastic blasts in the node marrow, and interferes with the production of normal blood cells.

AML develops as the consequence of a series of genetic changes. Two major types of changes have been described as crucial for leukemic transformation:
1. Disordered cell growth and up-regulation of cell survival genes. The most common of these activating events are in the RTK Flt3, in N-Ras and K-Ras, in Kit, and sometimes in other RTKs. 
2. Alterations in transcription factors regulating hematopoietic differentiation. Transcription factor fusion proteins such as AML-ETO, PML-RARalpha or PLZF-RARalpha block myeloid cell differentiation by repressing target genes. Sometimes the transcription factors themselves are mutated. 

This description was adapted from KEGG (https://www.kegg.jp/pathway/map=map05221), Wikipedia (https://en.wikipedia.org/wiki/Acute_myeloid_leukemia) and Wolters Kluwer Up to Date (https://www.uptodate.com/contents/acute-myeloid-leukemia-molecular-genetics). Protein phosphorylation sites were added based on information from PhosphoSitePlus (R), www.phosphosite.org

Diagram labels: M1, M2, M4; M0, M4, M5, M6; Nucleus
Literature for components:
- Tamibarotene: PMID 11197214
- KIT: PMID 15625120
- FLT3: PMID 12468433, 16146838, 12951584
- RUNX1: PMID 10717473, 12529654
- CEBPA: PMID 19075268
- SPI1: PMID 12193465
- PER2: PMID 15985538
References:
- Lennartsson J et al. (2005) Normal and oncogenic forms of the receptor tyrosine kinase kit. Stem Cells. PMID 15625120
- Mikesch JH et al. (2007) The emerging role of Wnt signaling in the pathogenesis of acute myeloid leukemia. Leukemia. PMID 17554387
- Alcalay M et al. (2001) Common themes in the pathogenesis of acute myeloid leukemia. Oncogene. PMID 11607818
- Shinjo K et al. (2000) Good prognosis of patients with acute promyelocytic leukemia who achieved second complete remission (CR) with a new retinoid, Am80, after relapse from CR induced by all-trans-retinoic acid. Int J Hematol. PMID 11197214
- Zhou C et al. (2021) GLI1 reduces drug sensitivity by regulating cell cycle through PI3K/AKT/GSK3/CDK pathway in acute myeloid leukemia. Cell Death Dis. PMID 33658491
- Scandura JM et al. (2002) Transcription factor fusions in acute leukemia: variations on a theme. Oncogene. PMID 12032780
- Tenen DG (2003) Disruption of differentiation in human cancer: AML shows the way. Nat Rev Cancer. PMID 12563308
- Mizuki M et al. (2003) Suppression of myeloid transcription factors and induction of STAT response genes by AML-specific Flt3 mutations. Blood. PMID 12468433
- Steffen B et al. (2005) The molecular pathogenesis of acute myeloid leukemia. Crit Rev Oncol Hematol. PMID 16236521
- Gómez AM et al. (2002) Increased exchange current but normal Ca2+ transport via Na+-Ca2+ exchange during cardiac hypertrophy after myocardial infarction. Circ Res. PMID 12193465
- Lutterbach B et al. (2000) Role of the transcription factor AML-1 in acute leukemia and hematopoietic differentiation. Gene. PMID 10717473
- Fernandez S et al. (2019) Targeting Tyrosine Kinases in Acute Myeloid Leukemia: Why,Who and How? Int J Mol Sci. PMID 31336846
- KEGG Acute myeloid leukemia pathway https://www.genome.jp/pathway/hsa05221.
- Mueller BU et al. (2006) ATRA resolves the differentiation block in t(15;17) acute myeloid leukemia by restoring PU.1 expression. Blood. PMID 16352814
- Choudhary C et al. (2009) Mislocalized activation of oncogenic RTKs switches downstream signaling outcomes. Mol Cell. PMID 19854140
- Vangala RK et al. (2003) The myeloid master regulator transcription factor PU.1 is inactivated by AML1-ETO in t(8;21) myeloid leukemia. Blood. PMID 12393465
- Choudhary C et al. (2005) Signal transduction of oncogenic Flt3. Int J Hematol. PMID 16146838
- Lorsbach RB et al. (2001) The role of the AML1 transcription factor in leukemogenesis. Int J Hematol. PMID 11721960
- Stirewalt DL et al. (2003) The role of FLT3 in haematopoietic malignancies. Nat Rev Cancer. PMID 12951584
- Rice KL et al. (2009) Comprehensive genomic screens identify a role for PLZF-RARalpha as a positive regulator of cell proliferation via direct regulation of c-MYC. Blood. PMID 19855079
- Müller C et al. (2000) The aberrant fusion proteins PML-RAR alpha and PLZF-RAR alpha contribute to the overexpression of cyclin A1 in acute promyelocytic leukemia. Blood. PMID 11090075
- Jing Y (2004) The PML-RARalpha fusion protein and targeted therapy for acute promyelocytic leukemia. Leuk Lymphoma. PMID 15160934
- Müller-Tidow C et al. (2004) Translocation products in acute myeloid leukemia activate the Wnt signaling pathway in hematopoietic cells. Mol Cell Biol. PMID 15024077
- Heo SK et al. (2017) Targeting c-KIT (CD117) by dasatinib and radotinib promotes acute myeloid leukemia cell death. Sci Rep. PMID 29127384
- Martelli AM et al. (2006) Phosphoinositide 3-kinase/Akt signaling pathway and its therapeutical implications for human acute myeloid leukemia. Leukemia. PMID 16642045
- Roumier C et al. (2003) New mechanisms of AML1 gene alteration in hematological malignancies. Leukemia. PMID 12529654
- . PMID 15985538
- Koschmieder S et al. (2009) Dysregulation of the C/EBPalpha differentiation pathway in human cancer. J Clin Oncol. PMID 19075268